Armh4
Organism: Rattus norvegicus (translated from human by orthology)
Identifier: A0A8I6GIE0

Regulation collected from pathway and interaction resources:
Tnfrsf11b (Tumor necrosis factor receptor superfamily member 11B) acts on Armh4 [Cellinker; PMID 32589946]
A0A0G2JSI8 regulates transcription of Armh4 [HTRIdb; PMID 20610535]